# Cell cycle organisation > mitosis and meiosis > meiotic recombination > DNA strand exchange > HOP2-MND1 presynaptic filament stabilization complex > component MND1

Organism: Zostera marina
Source: MapMan bin assignment (PLAZA 5.0)

Genes assigned to this bin (1):
- Zosma05g15440

Identifier: 13.3.5.4.5.1
Parent bin: Cell cycle organisation > mitosis and meiosis > meiotic recombination > DNA strand exchange > HOP2-MND1 presynaptic filament stabilization complex
